Organism: Mycoplasmopsis phocirhinis. Proteins placed by automatic annotation (unreviewed entries).

Sub-pathway: D-glyceraldehyde 3-phosphate and acetaldehyde from 2-deoxy-alpha-D-ribose 1-phosphate
Step 2 of 2: deoxyribose-phosphate aldolase (EC 4.1.2.4). Genes: deoC (EG856_01610, A0A4P6MTF1)
  2-deoxy-D-ribose 5-phosphate = D-glyceraldehyde 3-phosphate + acetaldehyde [RHEA:12821]

Pathway: 2-deoxy-D-ribose 1-phosphate degradation (carbohydrate degradation) in Mycoplasmopsis phocirhinis.
